Glutamate metabolism in Salinicola socius SMB35
Subsystem of EMBL GEMs Salinicola socius SMB35, a genome-scale metabolic model of Salinicola socius SMB35. It holds 5 reactions and 6 genes.
The model file names no subsystems; reactions are grouped by the subsystem or pathway that their identifiers have in BiGG, VMH, KEGG or MetaCyc, so a group may be only a fragment of its pathway.

1. Glutaminase (GLUNpp), EC 6.3.5.5
   L-Glutamine + H2O → L-Glutamate + Ammonium  (periplasm)
   Genes: WP_075571030.1

2. Glutamine synthetase (GLNS), EC 6.3.1.2
   ATP + L-Glutamate + Ammonium → ADP + L-Glutamine + H+ + Phosphate  (cytosol)
   Genes: WP_075569805.1

3. Glutamate synthase (NADPH) (GLUSy), EC 1.4.1.13
   2-Oxoglutarate + L-Glutamine + H+ + Nicotinamide adenine dinucleotide phosphate - reduced → 2 L-Glutamate + Nicotinamide adenine dinucleotide phosphate  (cytosol)
   Genes: WP_075568128.1 and WP_075568129.1

4. Glutamate Decarboxylase (GLUDC), EC 4.1.1.15
   L-Glutamate + H+ → 4-Aminobutanoate + CO2  (cytosol)
   Genes: WP_075569226.1

5. Glutamate dehydrogenase  NAD (GLUDxi), EC 1.4.1.4
   L-Glutamate + H2O + Nicotinamide adenine dinucleotide → 2-Oxoglutarate + H+ + Nicotinamide adenine dinucleotide - reduced + Ammonium  (cytosol)
   Genes: WP_075569892.1

Genes: WP_075569805.1, WP_075569226.1, WP_075569892.1, WP_075571030.1, WP_075568128.1, WP_075568129.1